Organism: Gossypium hirsutum
Source: MapMan bin assignment (PLAZA 5.0)

Genes assigned to this bin (5):
Gohir.A06G064700 Gohir.A07G162400 Gohir.D06G063300 Gohir.D07G169000 Gohir.D13G201700

MapMan bin: Protein biosynthesis > organelle machinery > translation elongation > elongation factor (EF-Ts)
Identifier: 17.7.4.2
Parent bin: Protein biosynthesis > organelle machinery > translation elongation
